CDP-diacylglycerol biosynthesis in Carex littledalei

Class: Phospholipid metabolism. Proteins placed by automatic annotation (unreviewed entries).

Sub-pathway: CDP-diacylglycerol from sn-glycerol 3-phosphate
Step 1 of 3: glycerol-3-phosphate 1-O-acyltransferase (EC 2.3.1.15). Genes: FCM35_KLT20470 (A0A833RIN7)
  sn-glycerol 3-phosphate + an acyl-CoA = a 1-acyl-sn-glycero-3-phosphate + CoA [RHEA:15325]
Step 2 of 3: 1-acylglycerol-3-phosphate O-acyltransferase (EC 2.3.1.51). Genes: FCM35_KLT08853 (A0A833QMJ7), FCM35_KLT04380 (A0A833R745)
  a 1-acyl-sn-glycero-3-phosphate + an acyl-CoA = a 1,2-diacyl-sn-glycero-3-phosphate + CoA [RHEA:19709]
Step 3 of 3: phosphatidate cytidylyltransferase (EC 2.7.7.41). Genes: FCM35_KLT20617 (A0A833QVT6), FCM35_KLT00700 (A0A833RK59), FCM35_KLT15617 (A0A833RQ32)
  a 1,2-diacyl-sn-glycero-3-phosphate + CTP + H(+) = a CDP-1,2-diacyl-sn-glycerol + diphosphate [RHEA:16229]

Not placed at a step:
Other members. Genes: FCM35_KLT01068 (A0A833R4I9), FCM35_KLT12517 (A0A833V389)
